# Slco1c1
Organism: Mus musculus (translated from human by orthology)
Evidence: text mining, prediction, high-throughput screens or automatic expansion of pathway diagrams; not curated as such by hand
Identifier: Q9ERB5
Protein name: Solute carrier organic anion transporter family member 1C1

Text-mined or predicted regulation:
Hnf4a (Hepatocyte nuclear factor 4-alpha) induces transcription of Slco1c1 [ExTRI; PMID 17640976]
Transcription factors without a cited paper, each regulates transcription of Slco1c1: Ctcf, Foxa1, Gata2 [PAZAR, DoRothEA confidence D]